Organism: Clostridium vincentii. Proteins placed by automatic annotation (unreviewed entries).

Member: tRNA (guanine(46)-N(7))-methyltransferase (EC 2.1.1.33). Genes: trmB (CLVI_26250, A0A2T0BBM7)
  guanosine(46) in tRNA + S-adenosyl-L-methionine = N(7)-methylguanosine(46) in tRNA + S-adenosyl-L-homocysteine [RHEA:42708]

Pathway: N(7)-methylguanine-tRNA biosynthesis (trna modification) in Clostridium vincentii.
